Pathway: C5-Branched dibasic acid metabolism - Sporosarcina ureae
KEGG pathway sure00660
Organism: Sporosarcina ureae (Prokaryotes > Bacteria > Bacilli > Sporosarcina)
Genes are placed on KEGG's reference pathway by orthology. The organism may not use every step.
Only part of this genome's gene assignments is listed here.
Class: Metabolism > Carbohydrate metabolism

[Reactions]
  (R)-2-Methylmalate <=> 2-Methylmaleate. (R)-2-Methylmalate <=> 2-Methylmaleate + H2O (R03896, EC 4.2.1.35). Catalysed by 3-isopropylmalate/(R)-2-methylmalate dehydratase small subunit: SporoP32a_13180.
  2-Methylmaleate <=> D-erythro-3-Methylmalate. 2-Methylmaleate + H2O <=> D-erythro-3-Methylmalate (R03898, EC 4.2.1.35). Catalysed by 3-isopropylmalate/(R)-2-methylmalate dehydratase small subunit: SporoP32a_13180.
  D-erythro-3-Methylmalate <=> 2-Oxobutanoate. 2-Oxobutanoate + CO2 + NADH + H+ <=> D-erythro-3-Methylmalate + NAD+ (R00994, EC 1.1.1.85). Catalysed by 3-isopropylmalate dehydrogenase: SporoP32a_13170.
  Itaconate <=> Itaconyl-CoA. ATP + Itaconate + CoA <=> ADP + Orthophosphate + Itaconyl-CoA (R02404, EC 6.2.1.5). Catalysed by succinyl-CoA synthetase alpha subunit: SporoP32a_14820; succinyl-CoA synthetase beta subunit: sucC (SporoP32a_14815).
